DTTP biosynthesis in Paracoccus hibiscisoli

Class: Pyrimidine metabolism. Proteins placed by automatic annotation (unreviewed entries).

Member: thymidylate synthase (FAD) (EC 2.1.1.148). Genes: thyX (FA740_13785, A0A4U0QM62)
  dUMP + (6R)-5,10-methylene-5,6,7,8-tetrahydrofolate + NADPH + H(+) = dTMP + (6S)-5,6,7,8-tetrahydrofolate + NADP(+) [RHEA:29043]
